Organism: Homo sapiens

Components:
- SACK1A (Scaffolding CK1 anchoring protein A, UniProt Q86UY5)
- PIM3 (Serine/threonine-protein kinase pim-3, UniProt Q86V86)
- SDCBP2 (Syntenin-2, UniProt Q9H190)

hu.MAP: huMAP3_01804.1
Evidence: machine learning method evidence used in automatic assertion (ECO:0008004)

Complex: Predicted complex PIM3-SACK1A-SDCBP2
Complex Portal accession: CPX-25330